Pathway: Propanoate metabolism - Acidaminococcus timonensis
KEGG pathway atio00640
Organism: Acidaminococcus timonensis (Prokaryotes > Bacteria > other Bacillota > Acidaminococcus)
Projected from a reference pathway through KEGG orthologs, so not all of it need apply to this organism.
Only part of this genome's gene assignments is listed here.
Class: Metabolism > Carbohydrate metabolism

Reactions
Propanoyl phosphate <=> Propanoyl-CoA. Propanoyl-CoA + Orthophosphate <=> Propanoyl phosphate + CoA (R00921, EC 2.3.1.8). Catalysed by phosphate acetyltransferase: pta (ACFWTX_09440).
2-Oxobutanoate <=> Propanoyl-CoA. 2-Oxobutanoate + CoA <=> Propanoyl-CoA + Formate (R06987, EC 2.3.1.54). Catalysed by formate C-acetyltransferase: pflB (ACFWTX_09315).
